Organism: Parablautia intestinalis. Proteins placed by automatic annotation (unreviewed entries).

Member: aldose 1-epimerase (EC 5.1.3.3). Genes: D7V94_11825 (A0A3A9AIF2)
  alpha-D-glucose = beta-D-glucose [RHEA:10264]

Pathway: hexose metabolism (carbohydrate metabolism) in Parablautia intestinalis.
